699240.12 (emmamglass/PATHGENN): Glycerolipid metabolism
Organism: Candidatus Lachnocurva vaginae
5 reactions and 6 genes.
The model file names no subsystems; reactions are grouped by the subsystem or pathway that their identifiers have in BiGG, VMH, KEGG or MetaCyc, so a group may be only a fragment of its pathway.
Gene identifiers with a prefix, such as cbac:JI75_06690, appear to be sequence matches in KEGG and can belong to other species.

1. D-Glyceraldehyde:Nad+ Oxidoreductase (rxn32139_c), EC 1.2.1.3
   D-Glyceraldehyde + H2O + NAD => NADH + 2 H+ + Glycerate  (cytosol)
   Genes: cbac:JI75_06690

2. Monoacylglycerol Acylhydrolase (rxn15667_c), EC 3.1.1.23, 3.1.1.79
   Glyceride + H2O <=> Glycerol + Carboxylic acid + H+  (cytosol)
   Genes: deh:cbdbA175

3. Phosphatidylglycerol:Membrane-Derived-Oligosaccharide-D-Glucose Glycerophosphotransferase (rxn06850_c), EC 2.7.8.20
   Diglucosyl-diacylglycerol + Phosphatidylglycerol <=> Glycerophosphoglycoglycerolipid + 1,2-Diacyl-sn-glycerol  (cytosol)
   Genes: tsg:HLK68_00145

4. ATP:1,2-diacylglycerol 3-phosphotransferase (rxn06139_c), EC 2.7.1.107
   ATP + 1,2-Diacyl-sn-glycerol <=> ADP + 1,2-diacyl-sn-glycerol 3-phosphate + H+  (cytosol)
   Genes: rgn:RGna_08720 or apr:Apre_0330

5. UDPglucose:1,2-diacylglycerol 3-D-glucosyltransferase (rxn06219_c), EC 2.4.1.157, 2.4.1.336
   UDP-glucose + 1,2-Diacyl-sn-glycerol <=> Glcbeta1->3acyl2Gro + UDP  (cytosol)
   Genes: sync:CB0101_08245